Biosynthesis of various plant secondary metabolites - Vibrio mediterranei
KEGG pathway vsh00999
Organism: Vibrio mediterranei (Prokaryotes > Bacteria > other Gammaproteobacteria > Vibrio)
Derived from the reference map by orthology, which does not show that the pathway is active here.
Class: Metabolism > Biosynthesis of other secondary metabolites

Reactions
L-Methionine => S-Adenosyl-L-methionine. Orthophosphate + Diphosphate + S-Adenosyl-L-methionine <=> ATP + L-Methionine + H2O (R00177, EC 2.5.1.6). Catalysed by S-adenosylmethionine synthetase: BSZ05_08510.
cis-beta-D-Glucosyl-2-hydroxycinnamate => cis-2-Hydroxycinnamate. cis-beta-D-Glucosyl-2-hydroxycinnamate + H2O <=> cis-2-Hydroxycinnamate + D-Glucose (R04998, EC 3.2.1.21). Catalysed by beta-glucosidase: BSZ05_23995; beta-glucosidase: BSZ05_24170.
3-Dehydroshikimate => 3,5-Dehydroshikimate. 3-Dehydroshikimate + NADP+ <=> 3,5-Dehydroshikimate + NADPH + H+ (R12885, EC 1.1.1.25). Catalysed by shikimate dehydrogenase: BSZ05_06055.
